Cholesterol metabolism - Hylobates moloch (silvery gibbon)
KEGG pathway hmh04979
Organism: Hylobates moloch (silvery gibbon) (Eukaryotes > Animals > Mammals > Primates)
Genes are placed on KEGG's reference pathway by orthology. The organism may not use every step.
Class: Organismal Systems > Digestive system

Cholesterol is an essential component of mammalian cell membranes as well as a precursor of bile acids, vitamin D and steroid hormones. Cholesterol homeostasis in humans is regulated by well-balanced mechanisms of intestinal uptake, endogenous synthesis, transport in lipoprotein particles, and biliary excretion. Its abnormal metabolism can lead to increased risk for various endocrine disorders and cardiovascular diseases.

[Interactions and regulation (reference wiring, genes placed by orthology)]
- Key: -> activation, -| inhibition, => induced expression, =| repressed expression, --- binding, -+- dissociation, ..> indirect effect, -/- lost interaction, ... state change.
- APOC2 -> LPL
- ABCA1 --- APOA1
- APOA1 -> LCAT
- APOC1 -> LCAT
- APOH -> LPL
- ANGPTL8 -> ANGPTL3/ANGPTL4
- ANGPTL3/ANGPTL4 -| LPL
- APOA1 --- ABCA1
- APOC1 -| CETP
- APOB --- SORT1; LDLR
- PCSK9 -| LDLR (binding/association)
- LDLRAP1 --- LDLR
- APOE --- LRP1/LRP2
- LRPAP1 -| LRP1/LRP2
- MYLIP ubiquitinates LDLR
- STARD3 --- VAPA group (VAPA, 116463271 [VAPB], 116463356 [VAPB], 116811308 [VAPB])
- NPC1 --- OSBPL5
- STARD3 --- VDAC1 group (VDAC1, VDAC2, VDAC3, 116811837 [VDAC1])
- VDAC1 group --- TSPO
- TSPO --- VDAC1 group
- VDAC1 group --- STAR
- CIDEB --- APOB
- SORT1 --- APOB

[Genes]
- NPC2 (116456338): NPC intracellular cholesterol transporter 2 isoform X1 [K13443]
- LRPAP1 (116456553): alpha-2-macroglobulin receptor-associated protein [K22290]
- ANGPTL3 (116457290): angiopoietin-related protein 3 [K22288]
- LIPA (116457802): lysosomal acid lipase/cholesteryl ester hydrolase [K01052; EC 3.1.1.13]
- PCSK9 (116458056): proprotein convertase subtilisin/kexin type 9 [K13050; EC 3.4.21.-]
- TSPO (116459498): translocator protein [K05770]
- VDAC2 (116459956): voltage-dependent anion-selective channel protein 2 [K15040]
- MYLIP (116459959): E3 ubiquitin-protein ligase MYLIP isoform X2 [K10637; EC 2.3.2.27]
- PLTP (116460899): phospholipid transfer protein isoform X2 [K08761]
- VDAC3 (116461833): voltage-dependent anion-selective channel protein 3 isoform X1 [K15041]
- STAR (116462019): steroidogenic acute regulatory protein, mitochondrial [K16931]
- 116463271: vesicle-associated membrane protein-associated protein B/C [K10707]
- 116463356: vesicle-associated membrane protein-associated protein B/C isoform X1 [K10707]
- 116463523: hepatic triacylglycerol lipase-like [K22283; EC 3.1.1.3]
- 116463624: hepatic triacylglycerol lipase [K22283; EC 3.1.1.3]
- LIPG (116468551): LOW QUALITY PROTEIN: endothelial lipase [K22284; EC 3.1.1.3]
- NPC1 (116468667): NPC intracellular cholesterol transporter 1 isoform X1 [K12385]
- VAPA (116468748): vesicle-associated membrane protein-associated protein A [K06096]
- OSBPL5 (116469132): oxysterol-binding protein-related protein 5 [K20464]
- SORT1 (116469660): sortilin isoform X1 [K12388]
- CETP (116471285): cholesteryl ester transfer protein isoform X2 [K16835]
- LCAT (116471405): phosphatidylcholine-sterol acyltransferase [K00650; EC 2.3.1.43]
- VDAC1 (116471501): voltage-dependent anion-selective channel protein 1 [K05862]
- SOAT1 (116473179): sterol O-acyltransferase 1 isoform X1 [K00637; EC 2.3.1.26]
- APOA2 (116473337): apolipoprotein A-II [K08758]
- LPL (116473755): lipoprotein lipase [K01059; EC 3.1.1.34]
- STARD3 (116474755): stAR-related lipid transfer protein 3 isoform X2 [K22291]
- ABCA1 (116475500): phospholipid-transporting ATPase ABCA1 isoform X1 [K05641]
- APOA4 (116476973): apolipoprotein A-IV [K08760]
- APOC3 (116476974): apolipoprotein C-III [K08759]
- APOA1 (116476975): apolipoprotein A-I [K08757]
- SCARB1 (116477710): scavenger receptor class B member 1 isoform X4 [K13885]
- ANGPTL4 (116478390): angiopoietin-related protein 4 isoform X1 [K08767]
- LDLR (116478469): low-density lipoprotein receptor [K12473]
- LRP1 (116480052): prolow-density lipoprotein receptor-related protein 1 [K04550]
- APOB (116480381): apolipoprotein B-100 [K14462]
- SOAT2 (116481019): sterol O-acyltransferase 2 [K00637; EC 2.3.1.26]
- NCEH1 (116481249): neutral cholesterol ester hydrolase 1 [K14349; EC 3.1.1.-]
- APOE (116482923): apolipoprotein E [K04524]
- APOC1 (116482924): apolipoprotein C-I [K22286]
- APOC2 (116482926): apolipoprotein C-II isoform X1 [K22287]
- APOH (116483369): beta-2-glycoprotein 1 [K17305]
- ABCG5 (116483745): ATP-binding cassette sub-family G member 5 [K05683]
- ABCG8 (116484267): ATP-binding cassette sub-family G member 8 [K05684]
- CIDEB (116484976): lipid transferase CIDEB [K25914]
- LRP2 (116809539): low-density lipoprotein receptor-related protein 2 [K06233]
- ABCB11 (116809541): bile salt export pump [K05664]
- 116810284: sterol 26-hydroxylase, mitochondrial [K00488; EC 1.14.15.15]
- 116811308: vesicle-associated membrane protein-associated protein B/C-like [K10707]
- 116811837: voltage-dependent anion channel protein 1 [K05862]
- 116812628: cytochrome P450 7A1 [K00489; EC 1.14.14.23]
- LDLRAP1 (116813095): low density lipoprotein receptor adapter protein 1 isoform X1 [K12474]
- CD36 (116814164): platelet glycoprotein 4 [K06259]
- ANGPTL8 (131380750): angiopoietin-like protein 8 [K22289]

[Compounds on the reference map, across all species]
Fatty acid; Cholesterol; Triacylglycerol; Phospholipid; Glycocholate; Cholesterol ester; Taurocholate; Taurochenodeoxycholate; Glycochenodeoxycholate; Cholest-5-ene-3beta,26-diol

[Related pathways]
- Steroid biosynthesis; Primary bile acid biosynthesis; Terpenoid backbone biosynthesis; Fat digestion and absorption; Bile secretion
